AGORA2 Paeniclostridium sordellii R32977: Lysine metabolism
Organism: Paeniclostridium sordellii R32977
5 reactions and 6 genes.
Reactions are grouped by the subsystem they have in other AGORA2 strains.

reaction | equation | compartment | EC | gene rule | PMID
DAPDA: N-acetyl-L,L-diaminopimelate deacetylase | Water + N6-Acetyl-LL-2,6-diaminoheptanedioate <-> LL-2,6-Diaminoheptanedioate + Acetate | cytoplasm | 3.5.1.47 | Paeniclostridium_sordellii_R32977__.RAST.CDS.711 or Paeniclostridium_sordellii_R32977__.RAST.CDS.1697 or Paeniclostridium_sordellii_R32977__.RAST.CDS.2777 | -
DAPE: diaminopimelate epimerase | LL-2,6-Diaminoheptanedioate <-> meso-2,6-Diaminoheptanedioate | cytoplasm | 5.1.1.7 | Paeniclostridium_sordellii_R32977__.RAST.CDS.2567 | -
L2A6ODs: L-2-Amino-6-oxopimelate conversion to 2,3,4,5-Tetrahydrodipicolinate (spontaneous) | L-2-Amino-6-oxopimelate -> Water + proton + 2,3,4,5-Tetrahydrodipicolinate | cytoplasm | - | - | -
LYSAM: Lysine 2,3-aminomutase (EC 5.4.3.2) | L-lysine <-> (3S)-3,6-Diaminohexanoate | cytoplasm | 5.4.3.2 | Paeniclostridium_sordellii_R32977__.RAST.CDS.2160 | -
LYSDC: lysine decarboxylase | proton + L-lysine -> 1,5-Diaminopentane + Carbon dioxide | cytoplasm | 4.1.1.18 | Paeniclostridium_sordellii_R32977__.RAST.CDS.744 | -

Genes: Paeniclostridium_sordellii_R32977__.RAST.CDS.711, Paeniclostridium_sordellii_R32977__.RAST.CDS.1697, Paeniclostridium_sordellii_R32977__.RAST.CDS.2777, Paeniclostridium_sordellii_R32977__.RAST.CDS.2567, Paeniclostridium_sordellii_R32977__.RAST.CDS.2160, Paeniclostridium_sordellii_R32977__.RAST.CDS.744